Transport, Outer Membrane in Caloramator quimbayensis USBA 833
Subsystem of EMBL GEMs Caloramator quimbayensis USBA 833, a genome-scale metabolic model of Caloramator quimbayensis USBA 833. It holds 3 reactions.
The model file names no subsystems; reactions are grouped by the subsystem or pathway that their identifiers have in BiGG, VMH, KEGG or MetaCyc, so a group may be only a fragment of its pathway.

- Fe-enterobactin [extracellular space] + H+ [periplasm] → H+ [cytosol] + Fe-enterobactin [periplasm]. Fe-enterobactin transport via ton system (extracellular), no gene assigned.
- 4-Hydroxyphenylacetate [extracellular space] ⇌ 4-Hydroxyphenylacetate [periplasm]. 4-hydroxyphenylacetate transport via diffusion (extracellular to periplasm), no gene assigned.
- H+ [periplasm] + Salmochelin-S4-Fe-III [extracellular space] → H+ [cytosol] + Salmochelin-S4-Fe-III [periplasm]. Salmochelin S4 Fe III transport via ton system extracellular, no gene assigned.